MapMan bin: RNA > regulation of transcription > C2C2(Zn) GATA transcription factor family
Species: Eucalyptus grandis
Database: MapMan bin assignment (MapMan 3, Phytozome 201)
Identifier: 27.3.9
Parent bin: RNA > regulation of transcription

Genes assigned to this bin (25):
EUGRSUZ_F00433, LOC104453374, LOC104421655, LOC104449194, LOC104436489, LOC104421787, LOC104415216, EUGRSUZ_L00755, LOC104454219, LOC104456720, LOC104441964, LOC104432443, LOC104443631, LOC104438318, LOC104442789, LOC104437846, LOC104423265, EUGRSUZ_C00602, XM_030645178.1, EUGRSUZ_J02392, LOC104440641, LOC104436224, LOC104423083, LOC104416082, LOC104419679
